Regulon: Bostr.6864s0293 targets
Species: Boechera stricta
Database: PlantRegMap
Method: promoter motif matches that lie in conserved elements or pass the FunTFBS conservation filter

Targets with a functional binding site (FunTFBS) (12):
Bostr.13129s0008, Bostr.13129s0009, Bostr.15774s0279, Bostr.15774s0280, Bostr.19424s0382, Bostr.20055s0075, Bostr.20055s0076, Bostr.20129s0469, Bostr.23794s0099, Bostr.23794s0593, Bostr.23794s0741, Bostr.26675s0402

Targets with a motif in a conserved element (49):
Bostr.25993s0147, Bostr.13129s0344, Bostr.26675s0352, Bostr.0568s0543, Bostr.7128s0506, Bostr.30275s0480, Bostr.5022s0060, Bostr.18473s0253, Bostr.7903s0097, Bostr.2021s0132, Bostr.20903s0103, Bostr.25463s0143, Bostr.13129s0040, Bostr.26833s0516, Bostr.2128s0063, Bostr.18351s0420, Bostr.3288s0009, Bostr.19424s0889, Bostr.25993s0421, Bostr.2902s0064, Bostr.20129s0234, Bostr.10273s0334, Bostr.3288s0019, Bostr.28625s0164, Bostr.0568s0233,
Bostr.3288s0092, Bostr.30275s0221, Bostr.12645s0028, Bostr.28625s0169, Bostr.3640s0023, Bostr.18351s0302, Bostr.26675s0137, Bostr.25219s0324, Bostr.19424s0737, Bostr.13129s0440, Bostr.7867s1389, Bostr.5763s0056, Bostr.19424s1046, Bostr.6251s0051, Bostr.7867s0755, Bostr.7867s0412, Bostr.12659s0403, Bostr.13671s0278, Bostr.2902s0254, Bostr.2902s0366, Bostr.25219s0033, Bostr.2983s0036, Bostr.19424s0147, Bostr.29505s0005
